Pathway: Pentose phosphate pathway - Flavobacterium ammonificans
KEGG pathway fao00030
Organism: Flavobacterium ammonificans (Prokaryotes > Bacteria > Bacteroidota > Flavobacterium)
The steps and any description are KEGG's general ones. This genome's genes are matched to them by orthology.
Class: Metabolism > Carbohydrate metabolism

[Pentose phosphate pathway, non-oxidative phase, fructose-6P => ribose-5P (module M00007, complete in this genome)]
Step 1: D-Fructose 6-phosphate + D-Glyceraldehyde 3-phosphate <=> D-Erythrose 4-phosphate + D-Xylulose 5-phosphate (R01067, EC 2.2.1.1). Catalysed by transketolase: tktA (SHINM13_19930), tktC (SHINM13_19940).
Step 2: D-Erythrose 4-phosphate + D-Fructose 6-phosphate <=> Sedoheptulose 7-phosphate + D-Glyceraldehyde 3-phosphate. Sedoheptulose 7-phosphate + D-Glyceraldehyde 3-phosphate <=> D-Erythrose 4-phosphate + D-Fructose 6-phosphate (R08575, EC 2.2.1.2). Catalysed by transaldolase: tal (SHINM13_17660).
Step 3: Sedoheptulose 7-phosphate + D-Glyceraldehyde 3-phosphate <=> D-Ribose 5-phosphate + D-Xylulose 5-phosphate (R01641, EC 2.2.1.1). Catalysed by transketolase: tktA, tktC.
Step 4: D-Xylulose 5-phosphate <=> D-Ribulose 5-phosphate. D-Ribulose 5-phosphate <=> D-Xylulose 5-phosphate (R01529, EC 5.1.3.1). Catalysed by ribulose-phosphate 3-epimerase: rpe (SHINM13_01060).
Step 5: D-Ribulose 5-phosphate <=> D-Ribose 5-phosphate. D-Ribose 5-phosphate <=> D-Ribulose 5-phosphate (R01056, EC 5.3.1.6). Catalysed by ribose 5-phosphate isomerase B: rpiB (SHINM13_05730).

[Pentose phosphate pathway (Pentose phosphate cycle) (module M00004, partly present)]
Step 1: beta-D-Glucose 6-phosphate => D-Glucono-1,5-lactone 6-phosphate. Reaction R02736 or R10907. No gene is listed for this step.
Step 2: D-Glucono-1,5-lactone 6-phosphate => 6-Phospho-D-gluconate. D-Glucono-1,5-lactone 6-phosphate + H2O <=> 6-Phospho-D-gluconate (R02035, EC 3.1.1.31). Catalysed by 6-phosphogluconolactonase: SHINM13_12370.
Step 3: 6-Phospho-D-gluconate => D-Ribulose 5-phosphate. Reaction R01528 or R10221. No gene is listed for this step.
Step 4: D-Ribulose 5-phosphate <=> D-Xylulose 5-phosphate. Reaction R01529 (rpe), as in step 4 of module M00007.
Step 5: From the product of step 3: D-Ribulose 5-phosphate <=> D-Ribose 5-phosphate. Reaction R01056 (rpiB), as in step 5 of module M00007.
Step 6: D-Ribose 5-phosphate + D-Xylulose 5-phosphate <=> Sedoheptulose 7-phosphate + D-Glyceraldehyde 3-phosphate. Reaction R01641 (tktA, tktC), as in step 3 of module M00007.
Step 7: Sedoheptulose 7-phosphate + D-Glyceraldehyde 3-phosphate <=> D-Erythrose 4-phosphate + D-Fructose 6-phosphate. Reaction R08575 (tal), as in step 2 of module M00007.
Step 8: D-Erythrose 4-phosphate + D-Xylulose 5-phosphate <=> D-Fructose 6-phosphate + D-Glyceraldehyde 3-phosphate. Reaction R01067 (tktA, tktC), as in step 1 of module M00007.
Step 9: D-Fructose 6-phosphate <=> alpha-D-Glucose 6-phosphate. alpha-D-Glucose 6-phosphate <=> D-Fructose 6-phosphate (R13199, EC 5.3.1.9). Catalysed by glucose-6-phosphate isomerase: pgi (SHINM13_04260).
Step 10: alpha-D-Glucose 6-phosphate <=> beta-D-Glucose 6-phosphate (R02739, EC 5.3.1.9). Catalysed by glucose-6-phosphate isomerase: pgi.

[Formaldehyde assimilation, ribulose monophosphate pathway (module M00345, partly present)]
Step 1: D-Ribulose 5-phosphate + Formaldehyde <=> D-arabino-Hex-3-ulose 6-phosphate. Reaction R05338. No gene is listed for this step.
Step 2: D-arabino-Hex-3-ulose 6-phosphate <=> D-Fructose 6-phosphate. Reaction R05339. No gene is listed for this step.
Step 3: D-Fructose 6-phosphate => D-Fructose 1,6-bisphosphate. ATP + D-Fructose 6-phosphate <=> ADP + D-Fructose 1,6-bisphosphate (R00756, EC 2.7.1.11). Catalysed by 6-phosphofructokinase 1: pfkA (SHINM13_17890).
Step 4: D-Fructose 1,6-bisphosphate <=> D-Glyceraldehyde 3-phosphate. D-Fructose 1,6-bisphosphate <=> Glycerone phosphate + D-Glyceraldehyde 3-phosphate (R01068, EC 4.1.2.13). Catalysed by fructose-bisphosphate aldolase, class II: fbaA (SHINM13_08870).

[Further reactions]
  D-Ribose 5-phosphate <=> 5-Phospho-alpha-D-ribose 1-diphosphate. ATP + D-Ribose 5-phosphate <=> AMP + 5-Phospho-alpha-D-ribose 1-diphosphate (R01049, EC 2.7.6.1). Catalysed by ribose-phosphate pyrophosphokinase: prsA (SHINM13_07460).
  D-Glyceraldehyde 3-phosphate => 3-Phospho-D-glycerate. D-Glyceraldehyde 3-phosphate + NADP+ + H2O <=> 3-Phospho-D-glycerate + NADPH + H+ (R01058, EC 1.2.1.9). Catalysed by glyceraldehyde-3-phosphate dehydrogenase (NADP+): SHINM13_18500.
  D-Fructose 1,6-bisphosphate => D-Fructose 6-phosphate. D-Fructose 1,6-bisphosphate + H2O <=> D-Fructose 6-phosphate + Orthophosphate (R00762, EC 3.1.3.11). Catalysed by fructose-1,6-bisphosphatase I: fbp (SHINM13_11680).
  alpha-D-Glucose 6-phosphate <=> beta-D-Fructose 6-phosphate (R02740, EC 5.3.1.9). Catalysed by glucose-6-phosphate isomerase: pgi.
  alpha-D-Ribose 1-phosphate <=> D-Ribose 5-phosphate (R01057, EC 5.4.2.2). Catalysed by phosphoglucomutase: SHINM13_11910.

[Modules complete in this genome]
  PRPP biosynthesis, ribose-5P => PRPP (M00005)
  Pentose phosphate pathway, non-oxidative phase, fructose-6P => ribose-5P (M00007)
